Entner-Doudoroff pathway in Neisseria cinerea

Class: Carbohydrate metabolism. Proteins placed by automatic annotation (unreviewed entries).

Member: phosphogluconate dehydratase (EC 4.2.1.12). Genes: edd (I6G28_04340, A0A7T3BNA2)
  6-phospho-D-gluconate = 2-dehydro-3-deoxy-6-phospho-D-gluconate + H2O [RHEA:17277]
